# Cationic antimicrobial peptide (CAMP) resistance - Streptomyces coeruleorubidus
KEGG pathway scoe01503
Organism: Streptomyces coeruleorubidus (Prokaryotes > Bacteria > Actinomycetota > Streptomyces)
The steps and any description are KEGG's general ones. This genome's genes are matched to them by orthology.
Class: Human Diseases > Drug resistance: antimicrobial

Cationic antimicrobial peptides (CAMPs) play an important role in host defense against microbial infection and are key components of the innate immune response. These are found among all classes of life ranging from prokaryotes to humans. In addition to the natural peptides, thousands of synthetic variants have been produced. CAMPs weaken the integrity of the bacterial inner and outer membranes and subsequently kill bacterial cells. On the other hand, bacteria have developed a number of mechanisms against CAMPs. These resistance mechanisms include decreased affinity to CAMPs by substitution of anionic cell surface constituents with cationic molecules; biosynthesis and crosslinking of cell envelope components; external trapping mechanisms that bind or neutralize the CAMPs by direct secretion of proteins, or the release of CAMPs binding molecules from the host cell surface; membrane efflux pumps; and production of peptidases.

## Interactions and regulation (reference wiring, genes placed by orthology)
  Key: -> activation, -| inhibition, => induced expression, =| repressed expression, --- binding, -+- dissociation, ..> indirect effect, -/- lost interaction, ... state change.
  CP976_20305 [prtC] -| LL-37

## Genes
  CP976_20305: calcium-binding protein [K01406; EC 3.4.24.40]
  CP976_13505: N-acetylmuramoyl-L-alanine amidase [K01448; EC 3.5.1.28]
  CP976_22105: peptidylprolyl isomerase [K03767; EC 5.2.1.8]
